AGORA2 Lachnospiraceae nov ERR1203964: Phenylalanine metabolism
Organism: Lachnospiraceae nov ERR1203964
10 reactions and 10 genes.
Reactions are grouped by the subsystem they have in other AGORA2 strains.

1. 3-deoxy-D-arabino-heptulosonate 7-phosphate synthetase, EC 4.1.2.15
   D-Erythrose 4-phosphate + H2O + Phosphoenolpyruvate → 2-Dehydro-3-deoxy-D-arabino-heptonate 7-phosphate + phosphate  (cytoplasm)
   Genes: ERR1203964.contigs.RAST.CDS.2982 and unknown genes

2. 3-dehydroquinate synthase, EC 4.2.3.4
   2-Dehydro-3-deoxy-D-arabino-heptonate 7-phosphate → 3-Dehydroquinate + phosphate  (cytoplasm)
   Genes: ERR1203964.contigs.RAST.CDS.712

3. 3-dehydroquinate dehydratase, irreversible, EC 4.2.1.10
   3-Dehydroquinate → 3-Dehydroshikimate + H2O  (cytoplasm)
   Genes: ERR1203964.contigs.RAST.CDS.3089

4. shikimate dehydrogenase, EC 1.1.1.25
   3-Dehydroshikimate + H+ + NADPH ⇌ NADP+ + Shikimate  (cytoplasm)
   Genes: ERR1203964.contigs.RAST.CDS.3090

5. shikimate kinase, EC 2.7.1.71
   ATP + Shikimate → ADP + H+ + Shikimate 5-phosphate  (cytoplasm)
   Genes: ERR1203964.contigs.RAST.CDS.3223

6. 3-phosphoshikimate 1-carboxyvinyltransferase, EC 2.5.1.19
   Phosphoenolpyruvate + Shikimate 5-phosphate ⇌ 5-O-(1-Carboxyvinyl)-3-phosphoshikimate + phosphate  (cytoplasm)
   Genes: ERR1203964.contigs.RAST.CDS.1784

7. chorismate synthase, EC 4.2.3.5
   5-O-(1-Carboxyvinyl)-3-phosphoshikimate → chorismate + phosphate  (cytoplasm)
   Genes: ERR1203964.contigs.RAST.CDS.522

8. L-arogenate:2-oxoglutarate aminotransferase, EC 2.6.1.57
   L-Arogenate + Oxaloacetate ⇌ L-aspartate + Prephenate  (cytoplasm)
   Genes: ERR1203964.contigs.RAST.CDS.1678

9. prephenate dehydratase, EC 4.2.1.51
   H+ + Prephenate → CO2 + H2O + keto-phenylpyruvate  (cytoplasm)
   Genes: ERR1203964.contigs.RAST.CDS.431

10. Phenylalanine Transaminase, EC 2.6.1.1, 2.6.1.42, 2.6.1.5, 2.6.1.57, 2.6.1.58, 2.6.1.9
   2-Oxoglutarate + L-phenylalanine ⇌ L-glutamate + keto-phenylpyruvate  (cytoplasm)
   Genes: ERR1203964.contigs.RAST.CDS.1678 or (unknown gene and ERR1203964.contigs.RAST.CDS.3308)

Genes: ERR1203964.contigs.RAST.CDS.522, ERR1203964.contigs.RAST.CDS.2982, ERR1203964.contigs.RAST.CDS.712, ERR1203964.contigs.RAST.CDS.3089, ERR1203964.contigs.RAST.CDS.1678, ERR1203964.contigs.RAST.CDS.3308, ERR1203964.contigs.RAST.CDS.431, ERR1203964.contigs.RAST.CDS.1784, ERR1203964.contigs.RAST.CDS.3090, ERR1203964.contigs.RAST.CDS.3223